A KEGG organism pathway
Organism: Scyliorhinus torazame (cloudy catshark) (Eukaryotes > Animals > other Vertebrates > Cartilaginous fishes)
Genes are placed on KEGG's reference pathway by orthology. The organism may not use every step.
Only part of this genome's gene assignments is listed here.

Genes:
cdk1 (140392993): cyclin-dependent kinase 1 [K02087; EC 2.7.11.22, 2.7.11.23]
140393256: cyclin-dependent kinase 2 [K02206; EC 2.7.11.22]
cdk2 (140405449): cyclin-dependent kinase 2 [K02206; EC 2.7.11.22]
mcm5 (140403864): DNA replication licensing factor MCM5 [K02209; EC 5.6.2.3]
mcm7 (140404755): DNA replication licensing factor MCM7 [K02210; EC 5.6.2.3]
mcm4 (140385551): DNA replication licensing factor MCM4 [K02212; EC 5.6.2.3]
chek1 (140398282): serine/threonine-protein kinase CHEK1 [K02216; EC 2.7.11.1]
mcm2 (140388604): DNA replication licensing factor MCM2 [K02540; EC 5.6.2.3]
mcm3 (140428541): DNA replication licensing factor MCM3 [K02541; EC 5.6.2.3]
mcm6 (140388310): DNA replication licensing factor MCM6 [K02542; EC 5.6.2.3]
top3b (140410364): DNA topoisomerase III [K03165; EC 5.6.2.1]
rad51 (140398083): DNA repair protein RAD51 [K04482]
ube2na (140388147): ubiquitin-conjugating enzyme E2 N [K10580; EC 2.3.2.23]
herc2 (140392043): E3 ubiquitin-protein ligase HERC2 [K10595; EC 2.3.2.26]
ube2v2 (140385549): ubiquitin-conjugating enzyme E2 variant [K10704]
rad54l (140426188): DNA repair and recombination protein RAD54 and RAD54-like protein [K10875; EC 5.6.2.-]
sem1 (140425136): 26 proteasome complex subunit DSS1 [K10881]
140388167: histone H2A.V [K11251]
pds5b (140391936): sister chromatid cohesion protein PDS5 [K11267]
pds5a (140408843): sister chromatid cohesion protein PDS5 [K11267]
brcc3 (140421008): BRCA1/BRCA2-containing complex subunit 3 [K11864; EC 3.4.19.-]
babam2 (140411104): BRCA1-A complex subunit BRE [K12173]

This pathway is Homologous recombination - Scyliorhinus torazame (cloudy catshark).
KEGG pathway stoz03440
Class: Genetic Information Processing > Replication and repair
